One subsystem of Gut microbiome atlas model msp_0705, a genome-scale metabolic model of unclassified Lachnoclostridium (metagenomic species pangenome msp_0705): 5 reactions.
The model file names no subsystems; reactions are grouped by the subsystem or pathway that their identifiers have in BiGG, VMH, KEGG or MetaCyc, so a group may be only a fragment of its pathway.

- H+ + H2CO3 <-> H2O + CO2 in the cytosol. Carbonic acid hydro-lyase (EC 4.2.1.1), no gene assigned.
- NADH + 2 H+ + Hydroxylamine -> H2O + NAD + NH3 in the cytosol. Ammonia:(acceptor) oxidoreductase (EC 1.7.1.10, 1.7.99.1), no gene assigned.
- ADP + Carbamoylphosphate -> ATP + H+ + Carbamate in the cytosol. ATP:carbamate phosphotransferase (EC 2.7.2.2), no gene assigned.
- O2 + FMNH2 + Ethylnitronate -> H2O + FMN + Acetaldehyde + Nitrite in the cytosol. ethylnitronate:oxygen 2-oxidoreductase (nitrite-forming) (EC 1.13.12.16), no gene assigned.
- 8 H+ + Nitrite + 6 Reducedferredoxin -> 2 H2O + NH3 + 6 Oxidizedferredoxin in the cytosol. Ammonia:ferredoxin oxidoreductase (EC 1.7.7.1), no gene assigned.

Subsystem: Nitrogen metabolism